UDP-N-acetyl-alpha-D-glucosamine biosynthesis in Desulfovibrio piger

Class: Nucleotide-sugar biosynthesis. Proteins placed by automatic annotation (unreviewed entries).

Sub-pathway: UDP-N-acetyl-alpha-D-glucosamine from N-acetyl-alpha-D-glucosamine 1-phosphate
Step 1 of 1: UDP-N-acetylglucosamine diphosphorylase (EC 2.7.7.23); glucosamine-1-phosphate N-acetyltransferase (EC 2.3.1.157). Genes: glmU (DESPIGER_0210, A0A1K1LBN8)
  N-acetyl-alpha-D-glucosamine 1-phosphate + UTP + H(+) = UDP-N-acetyl-alpha-D-glucosamine + diphosphate [RHEA:13509]
  alpha-D-glucosamine 1-phosphate + acetyl-CoA = N-acetyl-alpha-D-glucosamine 1-phosphate + CoA + H(+) [RHEA:13725]
